Pathway: Fructose and mannose metabolism - Arthrobacter caoxuetaonis
KEGG pathway acao00051
Organism: Arthrobacter caoxuetaonis (Prokaryotes > Bacteria > Actinomycetota > Arthrobacter)
Projected from a reference pathway through KEGG orthologs, so not all of it need apply to this organism.
Class: Metabolism > Carbohydrate metabolism

## GDP-Man biosynthesis, Fru-6P => GDP-Man (module M01000, complete in this genome)
Step 1: D-Fructose 6-phosphate <=> D-Mannose 6-phosphate. D-Mannose 6-phosphate <=> D-Fructose 6-phosphate (R00772, EC 5.3.1.8). Catalysed by mannose-6-phosphate isomerase: manA (NF551_04730), NF551_07230.
Step 2: D-Mannose 6-phosphate <=> D-Mannose 1-phosphate (R01818, EC 5.4.2.8). Catalysed by phosphomannomutase: NF551_01925, NF551_05215.
Step 3: D-Mannose 1-phosphate => GDP-mannose. GTP + D-Mannose 1-phosphate <=> Diphosphate + GDP-mannose (R00885, EC 2.7.7.13). Catalysed by mannose-1-phosphate guanylyltransferase: NF551_04490.

## Further reactions
* D-Fructose => D-Fructose 6-phosphate. ATP + D-Fructose <=> ADP + D-Fructose 6-phosphate (R00760, EC 2.7.1.4). Catalysed by fructokinase: NF551_00300.
* D-Fructose 6-phosphate => D-Fructose 1,6-bisphosphate. ATP + D-Fructose 6-phosphate <=> ADP + D-Fructose 1,6-bisphosphate (R00756, EC 2.7.1.11). Catalysed by ATP-dependent phosphofructokinase / diphosphate-dependent phosphofructokinase: NF551_12970.
* D-Fructose 1,6-bisphosphate => D-Fructose 6-phosphate. D-Fructose 1,6-bisphosphate + H2O <=> D-Fructose 6-phosphate + Orthophosphate (R00762, EC 3.1.3.11). Catalysed by fructose-1,6-bisphosphatase II: glpX (NF551_04715).
* D-Fructose 6-phosphate <=> D-Fructose 1,6-bisphosphate. Diphosphate + D-Fructose 6-phosphate <=> Orthophosphate + D-Fructose 1,6-bisphosphate (R00764, EC 2.7.1.90). Catalysed by ATP-dependent phosphofructokinase / diphosphate-dependent phosphofructokinase: NF551_12970.
* D-Fructose 1,6-bisphosphate <=> D-Glyceraldehyde 3-phosphate. D-Fructose 1,6-bisphosphate <=> Glycerone phosphate + D-Glyceraldehyde 3-phosphate (R01068, EC 4.1.2.13). Catalysed by fructose-bisphosphate aldolase, class II: fbaA (NF551_00850), NF551_02930.
* D-Glyceraldehyde 3-phosphate <=> Glycerone phosphate (R01015, EC 5.3.1.1). Catalysed by triosephosphate isomerase (TIM): tpiA (NF551_08325).
* D-Fructose 1-phosphate <=> Glycerone phosphate + D-Glyceraldehyde (R02568, EC 4.1.2.13). Catalysed by fructose-bisphosphate aldolase, class II: fbaA, NF551_02930.
* D-Fructose 1-phosphate => D-Fructose 1,6-bisphosphate. ATP + D-Fructose 1-phosphate <=> ADP + D-Fructose 1,6-bisphosphate (R13203, EC 2.7.1.56). Catalysed by 1-phosphofructokinase: NF551_00655.
* D-Fructose => D-Fructose 1-phosphate. Protein N(pi)-phospho-L-histidine + D-Fructose <=> Protein histidine + D-Fructose 1-phosphate (R03232, EC 2.7.1.202). Catalysed by fructose PTS system EIIA component: NF551_12420; fructose PTS system EIIBC or EIIC component: NF551_00650.
* 2-Dehydro-3-deoxy-L-rhamnonate => 2,4-Diketo-3-deoxy-L-fuconate. 2-Dehydro-3-deoxy-L-rhamnonate + NAD+ <=> 2,4-Diketo-3-deoxy-L-fuconate + NADH + H+ (R11339, EC 1.1.1.401). Catalysed by 2-dehydro-3-deoxy-L-rhamnonate dehydrogenase (NAD+): NF551_14240.
* D-Sorbitol <=> D-Fructose. D-Sorbitol + NAD+ <=> D-Fructose + NADH + H+ (R00875, EC 1.1.1.14). Catalysed by L-iditol 2-dehydrogenase: NF551_16060.
* alpha-D-Glucose <=> D-Fructose (R00878, EC 5.3.1.5). Catalysed by xylose isomerase: xylA (NF551_03645).
* D-Allose 6-phosphate <=> D-Allulose 6-phosphate (R09030, EC 5.3.1.6). Catalysed by ribose 5-phosphate isomerase B: NF551_09950.
* Mannitol <=> D-Fructose. Mannitol + NAD+ <=> D-Fructose + NADH + H+ (R00868, EC 1.1.1.67). Catalysed by mannitol 2-dehydrogenase: NF551_16095.

## Modules complete in this genome
* GDP-Man biosynthesis, Fru-6P => GDP-Man (M01000)
